L-cysteine biosynthesis in Lodderomyces parapsilosis CDC317

Class: Amino-acid biosynthesis. Proteins placed by automatic annotation (unreviewed entries).

Sub-pathway: L-cysteine from L-homocysteine and L-serine
Step 1 of 2: cystathionine beta-synthase (EC 4.2.1.22). Genes: CPAR2_106760 (G8B856)
  L-homocysteine + L-serine = L,L-cystathionine + H2O [RHEA:10112]
